One subsystem of EMBL GEMs Bacillus beveridgei MLTeJB, a genome-scale metabolic model of Bacillus beveridgei MLTeJB: 3 reactions and 2 genes.
The model file names no subsystems; reactions are grouped by the subsystem or pathway that their identifiers have in BiGG, VMH, KEGG or MetaCyc, so a group may be only a fragment of its pathway.

1. Starch hydrolysis by alpha-1,4-amylase and alpha-1,6 pullulanase
   499 H2O + Starch n=1200 repeat units (300 repeat units amylose, 900 repeat units amylopectin, corresponds to potatoe starch) => 100 D-Glucose + 100 Maltose + 300 Maltotriose  (extracellular space)
   Genes: WP_069364242.1 and WP_069365073.1

2. Amylose hydrolysis by alpha-1,4-amylase
   199 H2O + Amylose (n=300 repeat units, alpha-1,4-glc) => 100 D-Glucose + 100 Maltose  (extracellular space)
   Genes: WP_069365073.1

3. Pullulane hydrolysis by alpha-1,6 pullulanase and ?
   399 H2O + Pullulan (n=1200 repeat units, alpha-1,4 and alph-1,6 bounds) => 400 Maltotriose  (extracellular space)
   Genes: WP_069364242.1

Subsystem: Starch metabolism